# Lysine biosynthesis - Baudoinia panamericana
KEGG pathway bcom00300
Organism: Baudoinia panamericana (Eukaryotes > Fungi > Ascomycetes > Dothideomycetes)
Genes are placed on KEGG's reference pathway by orthology. The organism may not use every step.
Only part of this genome's gene assignments is listed here.
Class: Metabolism > Amino acid metabolism

[Lysine biosynthesis, AAA pathway, 2-oxoglutarate => 2-aminoadipate => lysine (module M00030, complete in this genome)]
(1) 2-Oxoglutarate + Acetyl-CoA => (R)-2-Hydroxybutane-1,2,4-tricarboxylate. Acetyl-CoA + H2O + 2-Oxoglutarate <=> (R)-2-Hydroxybutane-1,2,4-tricarboxylate + CoA (R00271, EC 2.3.3.14). Catalysed by homocitrate synthase: BAUCODRAFT_39689.
(2) (R)-2-Hydroxybutane-1,2,4-tricarboxylate <=> (Z)-But-1-ene-1,2,4-tricarboxylate. Reaction R03444.
(3) (Z)-But-1-ene-1,2,4-tricarboxylate <=> Homoisocitrate. Homoisocitrate <=> (Z)-But-1-ene-1,2,4-tricarboxylate + H2O (R04371, EC 4.2.1.36). Catalysed by homoaconitate hydratase: BAUCODRAFT_34146.
(4) Homoisocitrate <=> 2-Oxoadipate. Homoisocitrate + NAD+ <=> 2-Oxoadipate + CO2 + NADH + H+ (R01934, EC 1.1.1.87). Catalysed by homoisocitrate dehydrogenase: BAUCODRAFT_73623.
(5) 2-Oxoadipate <=> L-2-Aminoadipate. L-2-Aminoadipate + 2-Oxoglutarate <=> 2-Oxoadipate + L-Glutamate (R01939, EC 2.6.1.39). Catalysed by aromatic amino acid aminotransferase I / 2-aminoadipate transaminase: BAUCODRAFT_578314.
(6) L-2-Aminoadipate => L-2-Aminoadipate adenylate. L-2-Aminoadipate + ATP <=> L-2-Aminoadipate adenylate + Diphosphate (R03098, EC 1.2.1.95). Catalysed by L-2-aminoadipate reductase: BAUCODRAFT_263156.
(7) L-2-Aminoadipate adenylate => alpha-Aminoadipoyl-S-acyl enzyme. L-2-Aminoadipate adenylate + Holo-Lys2 <=> alpha-Aminoadipoyl-S-acyl enzyme + AMP (R04863, EC 1.2.1.95). Catalysed by L-2-aminoadipate reductase: BAUCODRAFT_263156.
(8) alpha-Aminoadipoyl-S-acyl enzyme => L-2-Aminoadipate 6-semialdehyde. alpha-Aminoadipoyl-S-acyl enzyme + NADPH + H+ <=> L-2-Aminoadipate 6-semialdehyde + Holo-Lys2 + NADP+ (R04390, EC 1.2.1.95). Catalysed by L-2-aminoadipate reductase: BAUCODRAFT_263156.
(9) L-2-Aminoadipate 6-semialdehyde <=> N6-(L-1,3-Dicarboxypropyl)-L-lysine. N6-(L-1,3-Dicarboxypropyl)-L-lysine + NADP+ + H2O <=> L-Glutamate + L-2-Aminoadipate 6-semialdehyde + NADPH + H+ (R02315, EC 1.5.1.10). Catalysed by saccharopine dehydrogenase (NADP+, L-glutamate forming): BAUCODRAFT_33041.
(10) N6-(L-1,3-Dicarboxypropyl)-L-lysine <=> L-Lysine. N6-(L-1,3-Dicarboxypropyl)-L-lysine + NAD+ + H2O <=> L-Lysine + 2-Oxoglutarate + NADH + H+ (R00715, EC 1.5.1.7). Catalysed by saccharopine dehydrogenase (NAD+, L-lysine forming): BAUCODRAFT_152629.

[Further reactions]
* L-Aspartate => 4-Phospho-L-aspartate. ATP + L-Aspartate <=> ADP + 4-Phospho-L-aspartate (R00480, EC 2.7.2.4). Catalysed by aspartate kinase: BAUCODRAFT_147727.
* 4-Phospho-L-aspartate => L-Aspartate 4-semialdehyde. L-Aspartate 4-semialdehyde + Orthophosphate + NADP+ <=> 4-Phospho-L-aspartate + NADPH + H+ (R02291, EC 1.2.1.11). Catalysed by aspartate-semialdehyde dehydrogenase: BAUCODRAFT_86008.
* L-Aspartate 4-semialdehyde => (2S,4S)-4-Hydroxy-2,3,4,5-tetrahydrodipicolinate. L-Aspartate 4-semialdehyde + Pyruvate <=> (2S,4S)-4-Hydroxy-2,3,4,5-tetrahydrodipicolinate + H2O (R10147, EC 4.3.3.7). Catalysed by 4-hydroxy-tetrahydrodipicolinate synthase: BAUCODRAFT_234472.
* L-Homoserine <=> L-Aspartate 4-semialdehyde. L-Homoserine + NAD+ <=> L-Aspartate 4-semialdehyde + NADH + H+ (R01773, EC 1.1.1.3). Catalysed by homoserine dehydrogenase: BAUCODRAFT_264962.
* L-Homoserine <=> L-Aspartate 4-semialdehyde. L-Homoserine + NADP+ <=> L-Aspartate 4-semialdehyde + NADPH + H+ (R01775, EC 1.1.1.3). Catalysed by homoserine dehydrogenase: BAUCODRAFT_264962.

[Modules complete in this genome]
* Lysine biosynthesis, AAA pathway, 2-oxoglutarate => 2-aminoadipate => lysine (M00030)
* Lysine biosynthesis, 2-oxoglutarate => 2-oxoadipate (M00433)
